RNA biosynthesis > DNA-dependent RNA polymerase (Pol) complexes > Pol I catalytic components
Aquilegia oxysepala, MapMan bin assignment (PLAZA 5.0)

Identifier: 15.1.1
Parent bin: RNA biosynthesis > DNA-dependent RNA polymerase (Pol) complexes
Child terms with annotated genes: RNA biosynthesis > DNA-dependent RNA polymerase (Pol) complexes > Pol I catalytic components > subunit 1 (1); RNA biosynthesis > DNA-dependent RNA polymerase (Pol) complexes > Pol I catalytic components > subunit 2 (1)

RNA biosynthesis > DNA-dependent RNA polymerase (Pol) complexes > Pol I catalytic components > subunit 1 (1):
Aqoxy1G00159

RNA biosynthesis > DNA-dependent RNA polymerase (Pol) complexes > Pol I catalytic components > subunit 2 (1):
Aqoxy2G00414
